DTDP-L-rhamnose biosynthesis in Nocardia aurantiaca

Class: Carbohydrate biosynthesis. Proteins placed by automatic annotation (unreviewed entries).

Other members. Genes: rfbD (GLP40_08330, A0A6I3KVA3)
